superpathway of L-isoleucine biosynthesis I

Organism: Streptococcus thermophilus CBC-S77
Source: Streptococcus_thermophilus_CBC_S77_PGDB PathoLogic 1.0 (computationally predicted pathway/genome database)

Steps:
[L-aspartate biosynthesis]
1. oxaloacetate + L-glutamate <=> L-aspartate + 2-oxoglutarate (EC 2.6.1.1; ASPAMINOTRANS-RXN)
   enzyme: Aspartate aminotransferase, encoded by NDNNOAAD_00126
[L-homoserine biosynthesis]
2. L-aspartate + ATP => L-aspartyl-4-phosphate + ADP (EC 2.7.2.4; ASPARTATEKIN-RXN)
   enzyme: Aspartokinase 3, encoded by yclM (NDNNOAAD_01157)
3. L-aspartyl-4-phosphate + NADPH + H+ <=> L-aspartate 4-semialdehyde + phosphate + NADP+ (EC 1.2.1.11; ASPARTATE-SEMIALDEHYDE-DEHYDROGENASE-RXN)
   enzyme: Aspartate-semialdehyde dehydrogenase, encoded by asd (NDNNOAAD_01165)
4. L-aspartate 4-semialdehyde + NAD(P)H + H+ => L-homoserine + NAD(P)+ (EC 1.1.1.3; HOMOSERDEHYDROG-RXN)
   enzyme: Homoserine dehydrogenase, encoded by hom (NDNNOAAD_00015)
[L-threonine biosynthesis]
5. L-homoserine + ATP => H+ + O-phospho-L-homoserine + ADP (EC 2.7.1.39; HOMOSERKIN-RXN)
   enzyme: Homoserine kinase, encoded by thrB (NDNNOAAD_00014)
6. O-phospho-L-homoserine + H2O => phosphate + L-threonine (EC 4.2.3.1; THRESYN-RXN)
   enzyme: Threonine synthase, encoded by thrC (NDNNOAAD_00660)
[L-isoleucine biosynthesis I (from threonine)]
7. L-threonine => (2Z)-2-aminobut-2-enoate + H2O + H+ (RXN-15122)
   part of the overall reaction L-threonine => 2-oxobutanoate + ammonium
   enzyme: L-threonine dehydratase biosynthetic IlvA, encoded by ilvA (NDNNOAAD_00706)
   enzyme: L-serine dehydratase, beta chain, encoded by sdhB (NDNNOAAD_00968)
   enzyme: L-serine dehydratase, alpha chain, encoded by sdhA (NDNNOAAD_00969)
8. (2Z)-2-aminobut-2-enoate => 2-iminobutanoate (RXN-15121; spontaneous)
   part of the overall reaction L-threonine => 2-oxobutanoate + ammonium
   enzyme: L-threonine dehydratase biosynthetic IlvA, encoded by ilvA (NDNNOAAD_00706)
   enzyme: L-serine dehydratase, beta chain, encoded by sdhB (NDNNOAAD_00968)
   enzyme: L-serine dehydratase, alpha chain, encoded by sdhA (NDNNOAAD_00969)
9. 2-iminobutanoate + H2O + H+ => 2-oxobutanoate + ammonium (EC 3.5.99.10; RXN-15123; spontaneous)
   enzyme: 2-iminobutanoate/2-iminopropanoate deaminase, encoded by yabJ (NDNNOAAD_01528)
   follows step 7
10. H+ + pyruvate + 2-oxobutanoate => (S)-2-aceto-2-hydroxybutanoate + CO2 (EC 2.2.1.6; ACETOOHBUTSYN-RXN)
   enzyme: Acetolactate synthase, encoded by alsS (NDNNOAAD_00933)
   enzyme: Acetolactate synthase small subunit, encoded by ilvH (NDNNOAAD_00653)
   enzyme: Acetolactate synthase large subunit, encoded by ilvB (NDNNOAAD_00654)
   follows step 7
11. H+ + (S)-2-aceto-2-hydroxybutanoate + NADPH => (R)-2,3-dihydroxy-3-methylpentanoate + NADP+ (EC 1.1.1.86; ACETOOHBUTREDUCTOISOM-RXN)
   enzyme: Ketol-acid reductoisomerase (NADP(+)), encoded by ilvC (NDNNOAAD_00652)
12. (R)-2,3-dihydroxy-3-methylpentanoate => (3S)-3-methyl-2-oxopentanoate + H2O (EC 4.2.1.9; DIHYDROXYMETVALDEHYDRAT-RXN)
   enzyme: Dihydroxy-acid dehydratase, encoded by ilvD_1 (NDNNOAAD_00224), ilvD_2 (NDNNOAAD_00655)
13. L-glutamate + (3S)-3-methyl-2-oxopentanoate => L-isoleucine + 2-oxoglutarate (EC 2.6.1.42; BRANCHED-CHAINAMINOTRANSFERILEU-RXN)
   enzyme: Branched-chain-amino-acid aminotransferase, encoded by ilvE (NDNNOAAD_01042)

Genes (17): NDNNOAAD_00126, yclM, asd, hom, thrB, thrC, ilvA, sdhB, sdhA, yabJ, alsS, ilvH, ilvB, ilvC, ilvD_1, ilvD_2, ilvE

Identifier: PWY-3001
Pathway class: L-isoleucine Biosynthesis
Sub-pathways: L-isoleucine biosynthesis I (from threonine); L-threonine biosynthesis; L-homoserine biosynthesis; L-aspartate biosynthesis
Evidence: computational
